Coenzyme metabolism > biotin biosynthesis > 7-keto-8-aminopelargonic acid (KAPA) synthase
Vanilla planifolia, MapMan bin assignment (PLAZA 5.0)

Identifier: 7.6.1
Parent bin: Coenzyme metabolism > biotin biosynthesis

Genes assigned to this bin (1):
- HPP92_025562
